Tricarboxylic acid cycle in Gonapodya prolifera JEL478

Class: Carbohydrate metabolism. Proteins placed by automatic annotation (unreviewed entries).

Sub-pathway: succinate from succinyl-CoA (ligase route)
Step 1 of 1: succinate--CoA ligase (ADP-forming) (EC 6.2.1.5). Genes: M427DRAFT_121549 (A0A139AM89)
  succinate + ATP + CoA = succinyl-CoA + ADP + phosphate [RHEA:17661]

Sub-pathway: fumarate from succinate (eukaryal route)
Step 1 of 1: succinate dehydrogenase (EC 1.3.5.1). Genes: M427DRAFT_125546 (A0A139A7I4), M427DRAFT_54427 (A0A139AL46)
  a quinone + succinate = fumarate + a quinol [RHEA:40523]

Not placed at a step:
Other members. Genes: M427DRAFT_124175 (A0A139ACR1)
